AGORA2 Propionibacterium avidum ATCC 25577: Reactions with no subsystem
Organism: Propionibacterium avidum ATCC 25577
4 reactions and 2 genes.

1. R-6-Hydroxywarfarin Glucuronate beta-glucuronidase
   R-6-Hydroxywarfarin Glucuronate + H2O -> R-6-Hydroxywarfarin + D-glucuronate + 2 H+  (cytoplasm)
   Genes: 997355.3.1010_56.peg or 997355.3.1011_56.peg

2. R-7-Hydroxy Warfarin Glucuronate beta-glucuronidase
   R-7-Hydroxy Warfarin Glucuronate + H2O -> R-7-Hydroxywarfarin + D-glucuronate + 2 H+  (cytoplasm)
   Genes: 997355.3.1010_56.peg or 997355.3.1011_56.peg

3. R-8-Hydroxywarfarin Glucuronate beta-glucuronidase
   R-8-Hydroxywarfarin Glucuronate + H2O -> R-8-Hydroxywarfarin + D-glucuronate + 2 H+  (cytoplasm)
   Genes: 997355.3.1010_56.peg or 997355.3.1011_56.peg

4. bio1
   0.0079397 10-Formyltetrahydrofolate + 0.0079397 2-Demethylmenaquinone 8 + 0.0079397 5-Methyltetrahydrofolate + 0.0079397 acyl carrier protein + 0.0018061 Peptidoglycan polymer (n subunits) + 0.0079397 Adenosylcobalamin + 0.0018061 Anteisoheptadecanoyllipoteichoic acid (n=24), linked, unsubstituted + 0.0018061 Anteisoheptadecanoyllipoteichoic acid (n=24), linked, N-acetyl-D-glucosamine + 0.0018061 Anteisoheptadecanoyllipoteichoic acid (n=24), linked, D-alanine substituted + 0.0018061 Anteisoheptadecanoyllipoteichoic acid (n=24), linked, glucose substituted + 0.26756 L-alanine + 0.0079397 S-Adenosyl-L-methionine + 0.1934 L-arginine + 0.14833 L-asparagine + 0.14833 L-aspartate + 41.2914 ATP + 0.0079397 calcium(2+) + 0.0079397 Chloride + 0.0085871 cardiolipin (tetraoctadecanoyl, n-C18:0) + 0.0085871 cardiolipin (14-methyl-hexadecanoyl, anteiso-C17) + 0.0085871 cardiolipin (15-methyl-hexadecanoyl, iso-C17) + 0.0079397 CoA + 0.0079397 Co2+ + 0.026124 CTP + 0.0079397 Cu2+ + 0.056954 L-cysteine + 0.0097537 dATP + 0.017116 dCTP + 0.017116 dGTP + DNA replication + 0.0097537 dTTP + 0.0079397 FAD + 0.0079397 Fe2+ + 0.0079397 Fe3+ + 0.261 L-glutamine + 0.261 L-glutamate + 0.40933 Glycine + 0.0018061 glycerol teichoic acid (n=45), linked, unsubstituted + 0.0018061 glycerol teichoic acid (n=45), linked, D-ala substituted + 0.0018061 glycerol teichoic acid (n=45), linked, glucose substituted + 0.0079397 Reduced glutathione + 0.042403 GTP + 41.257 H+ + 0.081948 L-histidine + 0.0018061 Isoheptadecanoyllipoteichoic acid (n=24), linked, unsubstituted + 0.0018061 Isoheptadecanoyllipoteichoic acid (n=24), linked, N-acetyl-D-glucosamine + 0.0018061 Isoheptadecanoyllipoteichoic acid (n=24), linked, D-alanine substituted + 0.0018061 Isoheptadecanoyllipoteichoic acid (n=24), linked, glucose substituted + 0.27043 L-isoleucine + 0.0079397 potassium + 0.34746 L-leucine + 0.3237 L-lysine + 0.1135 L-methionine + 0.0079397 magnesium + 0.0079397 Mn2+ + 0.0079397 Menaquinone 8 + 0.0079397 NAD+ + 0.0079397 NADP+ + 0.0085871 phosphatidylethanolamine (dioctadecanoyl, n-C18:0) + 0.0085871 Phosphatidylethanolamine (14-methyl-hexadecanoyl, anteiso-C17) + 0.0085871 Phosphatidylethanolamine (15-methyl-hexadecanoyl, iso-C17) + 0.0085871 Phosphatidylglycerol (dioctadecanoyl, n-C18:0) + 0.0085871 Phosphatidylglycerol (14-methyl-hexadecanoyl, anteiso-C17) + 0.0085871 Phosphatidylglycerol (15-methyl-hexadecanoyl, iso-C17) + 0.17619 L-phenylalanine + 0.0079397 Protoheme + 0.16103 L-proline + Protein biosynthesis + 0.0079397 Putrescine + 0.0079397 Pyridoxal 5-phosphate + 0.0079397 Ubiquinone-8 + 0.0079397 Riboflavin + RNA transcription + 0.21675 L-serine + 0.0079397 Siroheme + 0.0079397 sulfate + 0.0079397 Spermidine + 0.0018061 Stearoyllipoteichoic acid (n=24), linked, unsubstituted + 0.0018061 Stearoyllipoteichoic acid (n=24), linked, N-acetyl-D-glucosamine + 0.0018061 Stearoyllipoteichoic acid (n=24), linked, D-alanine substituted + 0.0018061 Stearoyllipoteichoic acid (n=24), linked, glucose substituted + 0.0018061 minor teichoic acid (acetylgalactosamine glucose phosphate, n=30) + 0.0079397 5,6,7,8-Tetrahydrofolate + 0.0079397 Thiamine diphosphate + 0.18684 L-threonine + 0.054496 L-tryptophan + 0.11104 L-tyrosine + 0.0018061 Undecaprenyl diphosphate + 0.001806 UDP-D-glucuronate + 0.028225 UTP + 0.30772 L-valine + 0.0079397 Zinc -> 0.0072242 Peptidoglycan polymer (n-1 subunits) + 41.257 ADP + 0.0079397 apoprotein + Produced biomass + 0.0079397 Cobinamide + 0.0079397 5,6-Dimethylbenzimidazole + 45.354 H2O + 41.2491 phosphate + 0.18488 Diphosphate  (cytoplasm)